L-tyrosine biosynthesis in Antrodiella citrinella

Class: Amino-acid biosynthesis. Proteins placed by automatic annotation (unreviewed entries).

Sub-pathway: (4-hydroxyphenyl)pyruvate from prephenate (NADP(+) route)
Step 1 of 1: prephenate dehydrogenase (NADP(+)) (EC 1.3.1.13). Genes: EUX98_g8080 (A0A4S4MC97)
  prephenate + NADP(+) = 3-(4-hydroxyphenyl)pyruvate + CO2 + NADPH [RHEA:21640]
